L-serine biosynthesis in Butyricimonas faecalis

Class: Amino-acid biosynthesis. Proteins placed by automatic annotation (unreviewed entries).

Sub-pathway: L-serine from 3-phospho-D-glycerate
Step 2 of 3: phosphoserine transaminase (EC 2.6.1.52). Genes: serC (D8S85_18580, A0A3Q9IUY8)
  O-phospho-L-serine + 2-oxoglutarate = 3-phosphooxypyruvate + L-glutamate [RHEA:14329]
  4-(phosphooxy)-L-threonine + 2-oxoglutarate = (R)-3-hydroxy-2-oxo-4-phosphooxybutanoate + L-glutamate [RHEA:16573]
